EMBL GEMs Thermodesulfobacterium commune DSM 2178: Fatty Acid Metabolism
Organism: Thermodesulfobacterium commune DSM 2178
4 reactions.
The model file names no subsystems; reactions are grouped by the subsystem or pathway that their identifiers have in BiGG, VMH, KEGG or MetaCyc, so a group may be only a fragment of its pathway.

1. Stearoyl CoA desaturase  n C180CoA   n C181CoA, EC 1.14.19.1
   H+ + NADPH + O2 + Stearoyl-CoA (n-C18:0CoA) → 2 H2O + NADP+ + Octadecenoyl-CoA (n-C18:1CoA)  (cytosol)

2. FAO11
   ATP + 8 CoA + 6 FAD + 7 H2O + Hexadecenoate (n-C16:1) + 7 NAD+ → 8 Acetyl-CoA + AMP + 6 FADH2 + 7 H+ + 7 NADH + Diphosphate  (cytosol)

3. PLIPA1E160, EC 3.1.1.32
   H2O + Phosphatidylethanolamine (dihexadecanoyl, n-C16:0) → 2-Acyl-sn-glycero-3-phosphoethanolamine (n-C16:0) + H+ + Hexadecanoate (n-C16:0)  (cytosol)

4. PLIPA1E180, EC 3.1.1.32
   H2O + Phosphatidylethanolamine (dioctadecanoyl, n-C18:0) → 2-Acyl-sn-glycero-3-phosphoethanolamine (n-C18:0) + H+ + Octadecanoate (n-C18:0)  (cytosol)